Organism: Salix purpurea
Source: PlantRegMap
Method: promoter scan with the factor's binding motif, no further support

Genes with the motif in their promoter (1237):
SapurV1A.2003s0020, SapurV1A.0149s0160, SapurV1A.0028s0730, SapurV1A.0579s0150, SapurV1A.1300s0090, SapurV1A.0122s0510, SapurV1A.1145s0040, SapurV1A.0182s0160, SapurV1A.4430s0010, SapurV1A.6319s0010, SapurV1A.0767s0080, SapurV1A.0064s0390, SapurV1A.1365s0070, SapurV1A.0920s0060, SapurV1A.0335s0080, SapurV1A.0014s1000, SapurV1A.1529s0020, SapurV1A.0053s0660, SapurV1A.0010s0470, SapurV1A.0198s0430, SapurV1A.0759s0030, SapurV1A.1758s0030, SapurV1A.1814s0020, SapurV1A.0073s0170, SapurV1A.0012s0310,
SapurV1A.0801s0190, SapurV1A.0229s0330, SapurV1A.0598s0070, SapurV1A.5427s0010, SapurV1A.0059s0600, SapurV1A.0120s0300, SapurV1A.0045s0680, SapurV1A.3373s0010, SapurV1A.2160s0010, SapurV1A.2801s0010, SapurV1A.0619s0150, SapurV1A.1333s0020, SapurV1A.3746s0010, SapurV1A.0140s0440, SapurV1A.1437s0030, SapurV1A.0316s0120, SapurV1A.0586s0060, SapurV1A.0033s0550, SapurV1A.0009s1100, SapurV1A.0472s0180, SapurV1A.0491s0010, SapurV1A.1510s0010, SapurV1A.4094s0020, SapurV1A.0956s0080, SapurV1A.0629s0210,
SapurV1A.2641s0010, SapurV1A.0018s0180, SapurV1A.0930s0140, SapurV1A.0040s0530, SapurV1A.1660s0030, SapurV1A.0209s0290, SapurV1A.1118s0130, SapurV1A.0092s0080, SapurV1A.0468s0210, SapurV1A.1283s0030, SapurV1A.1422s0040, SapurV1A.0576s0140, SapurV1A.0205s0030, SapurV1A.0655s0070, SapurV1A.2236s0020, SapurV1A.1151s0130, SapurV1A.1258s0110, SapurV1A.0129s0150, SapurV1A.0920s0010, SapurV1A.1030s0010, SapurV1A.1658s0020, SapurV1A.0736s0010, SapurV1A.0003s0420, SapurV1A.0242s0220, SapurV1A.0456s0010,
SapurV1A.0036s0850, SapurV1A.0005s1320, SapurV1A.0101s0100, SapurV1A.1018s0100, SapurV1A.0720s0210, SapurV1A.3126s0030, SapurV1A.1613s0020, SapurV1A.0265s0040, SapurV1A.0530s0140, SapurV1A.1109s0020, SapurV1A.0759s0060, SapurV1A.1433s0050, SapurV1A.0106s0420, SapurV1A.0014s0760, SapurV1A.0164s0450, SapurV1A.0347s0260, SapurV1A.2839s0020, SapurV1A.0176s0370, SapurV1A.5959s0010, SapurV1A.0019s0170, SapurV1A.0109s0030, SapurV1A.1248s0050, SapurV1A.0626s0120, SapurV1A.1297s0030, SapurV1A.3326s0010,
SapurV1A.1989s0010, SapurV1A.0009s0260, SapurV1A.0120s0380, SapurV1A.0490s0200, SapurV1A.0800s0060, SapurV1A.0189s0270, SapurV1A.0014s1140, SapurV1A.0270s0170, SapurV1A.0096s0190, SapurV1A.2200s0020, SapurV1A.0667s0180, SapurV1A.0459s0100, SapurV1A.0800s0110, SapurV1A.2478s0010, SapurV1A.1409s0020, SapurV1A.0608s0070, SapurV1A.0283s0200, SapurV1A.0014s0210, SapurV1A.0609s0070, SapurV1A.0981s0050, SapurV1A.0814s0070, SapurV1A.0685s0120, SapurV1A.2834s0030, SapurV1A.1330s0010, SapurV1A.0207s0080,
SapurV1A.0034s0200, SapurV1A.2217s0020, SapurV1A.0554s0080, SapurV1A.0302s0230, SapurV1A.1230s0070, SapurV1A.0390s0290, SapurV1A.0081s0600, SapurV1A.0084s0120, SapurV1A.0204s0070, SapurV1A.0003s0870, SapurV1A.1947s0020, SapurV1A.0062s0210, SapurV1A.0585s0140, SapurV1A.0069s0290, SapurV1A.1114s0070, SapurV1A.2277s0030, SapurV1A.0719s0060, SapurV1A.0135s0260, SapurV1A.0606s0020, SapurV1A.0014s0620, SapurV1A.0047s0250, SapurV1A.0173s0260, SapurV1A.0592s0060, SapurV1A.0192s0330, SapurV1A.0574s0170,
SapurV1A.0009s0340, SapurV1A.0576s0050, SapurV1A.0087s0310, SapurV1A.0065s0160, SapurV1A.0416s0060, SapurV1A.1795s0030, SapurV1A.2946s0010, SapurV1A.0003s0190, SapurV1A.0224s0150, SapurV1A.0223s0270, SapurV1A.4275s0010, SapurV1A.2276s0010, SapurV1A.0034s0450, SapurV1A.0539s0200, SapurV1A.0675s0090, SapurV1A.0631s0060, SapurV1A.0264s0480, SapurV1A.0202s0400, SapurV1A.1016s0100, SapurV1A.1418s0020, SapurV1A.5631s0010, SapurV1A.0861s0160, SapurV1A.0057s0140, SapurV1A.0353s0210, SapurV1A.0039s0190,
SapurV1A.1018s0080, SapurV1A.0633s0320, SapurV1A.0381s0080, SapurV1A.0385s0020, SapurV1A.4072s0010, SapurV1A.0460s0140, SapurV1A.8151s0010, SapurV1A.0036s0470, SapurV1A.0236s0120, SapurV1A.0317s0050, SapurV1A.0108s0230, SapurV1A.0150s0330, SapurV1A.1013s0050, SapurV1A.0432s0190, SapurV1A.0687s0040, SapurV1A.0278s0090, SapurV1A.3011s0010, SapurV1A.0226s0240, SapurV1A.0742s0100, SapurV1A.0001s2350, SapurV1A.0007s0170, SapurV1A.0185s0070, SapurV1A.0788s0200, SapurV1A.3265s0010, SapurV1A.0129s0300,
SapurV1A.0899s0080, SapurV1A.0810s0100, SapurV1A.0104s0250, SapurV1A.0022s0660, SapurV1A.2645s0010, SapurV1A.2900s0010, SapurV1A.0968s0090, SapurV1A.0096s0440, SapurV1A.1048s0030, SapurV1A.1101s0050, SapurV1A.1422s0070, SapurV1A.0417s0010, SapurV1A.0235s0170, SapurV1A.1177s0050, SapurV1A.0260s0200, SapurV1A.0023s0610, SapurV1A.0976s0090, SapurV1A.0187s0270, SapurV1A.2108s0030, SapurV1A.0034s0800, SapurV1A.0344s0350, SapurV1A.0149s0140, SapurV1A.0518s0120, SapurV1A.1032s0020, SapurV1A.0532s0030,
SapurV1A.0697s0010, SapurV1A.0085s0430, SapurV1A.0204s0190, SapurV1A.0147s0040, SapurV1A.0094s0540, SapurV1A.0703s0220, SapurV1A.0008s0450, SapurV1A.0052s0640, SapurV1A.0368s0270, SapurV1A.1085s0040, SapurV1A.0059s0020, SapurV1A.4898s0010, SapurV1A.0975s0030, SapurV1A.0017s0150, SapurV1A.0012s1040, SapurV1A.1573s0020, SapurV1A.1253s0130, SapurV1A.0943s0080, SapurV1A.2213s0010, SapurV1A.0272s0070, SapurV1A.0421s0080, SapurV1A.3052s0010, SapurV1A.0175s0090, SapurV1A.0422s0090, SapurV1A.0348s0130,
SapurV1A.0071s0380, SapurV1A.0272s0240, SapurV1A.0025s0850, SapurV1A.0268s0330, SapurV1A.1793s0020, SapurV1A.1421s0010, SapurV1A.0065s0180, SapurV1A.1022s0050, SapurV1A.3257s0020, SapurV1A.1442s0030, SapurV1A.0744s0110, SapurV1A.0316s0030, SapurV1A.0179s0190, SapurV1A.0022s0580, SapurV1A.0032s0210, SapurV1A.0317s0040, SapurV1A.0722s0100, SapurV1A.0739s0200, SapurV1A.4078s0010, SapurV1A.0016s0170, SapurV1A.0214s0300, SapurV1A.0006s0870, SapurV1A.0710s0190, SapurV1A.0221s0240, SapurV1A.0218s0110,
SapurV1A.0086s0170, SapurV1A.4381s0020, SapurV1A.0846s0120, SapurV1A.0278s0110, SapurV1A.1801s0020, SapurV1A.0762s0150, SapurV1A.6733s0010, SapurV1A.0030s0150, SapurV1A.0015s0640, SapurV1A.0768s0160, SapurV1A.0307s0070, SapurV1A.0271s0040, SapurV1A.0063s0500, SapurV1A.0136s0010, SapurV1A.5628s0010, SapurV1A.0221s0220, SapurV1A.0028s0700, SapurV1A.0597s0120, SapurV1A.3525s0010, SapurV1A.0097s0050, SapurV1A.0207s0030, SapurV1A.0529s0120, SapurV1A.0012s0580, SapurV1A.0198s0310, SapurV1A.0579s0160,
SapurV1A.0211s0130, SapurV1A.1021s0020, SapurV1A.0887s0010, SapurV1A.0154s0210, SapurV1A.1374s0070, SapurV1A.0816s0010, SapurV1A.0076s0560, SapurV1A.0032s0470, SapurV1A.0005s0130, SapurV1A.0437s0090, SapurV1A.0266s0060, SapurV1A.0354s0010, SapurV1A.3425s0010, SapurV1A.0133s0200, SapurV1A.0319s0140, SapurV1A.1650s0020, SapurV1A.0019s0030, SapurV1A.0827s0080, SapurV1A.1504s0010, SapurV1A.0162s0230, SapurV1A.0020s0580, SapurV1A.0095s0420, SapurV1A.0702s0110, SapurV1A.0083s0290, SapurV1A.0529s0070,
SapurV1A.0493s0020, SapurV1A.0317s0070, SapurV1A.0003s0160, SapurV1A.0433s0020, SapurV1A.0619s0190, SapurV1A.0685s0110, SapurV1A.1637s0010, SapurV1A.0529s0100, SapurV1A.0027s0500, SapurV1A.0918s0010, SapurV1A.3044s0010, SapurV1A.0074s0150, SapurV1A.0279s0030, SapurV1A.0035s0830, SapurV1A.0993s0060, SapurV1A.2136s0040, SapurV1A.5927s0010, SapurV1A.0482s0090, SapurV1A.0114s0260, SapurV1A.0070s0780, SapurV1A.0494s0130, SapurV1A.0271s0260, SapurV1A.0197s0020, SapurV1A.0283s0270, SapurV1A.0623s0060,
SapurV1A.0012s0100, SapurV1A.0647s0050, SapurV1A.0301s0060, SapurV1A.1092s0050, SapurV1A.1151s0010, SapurV1A.1044s0210, SapurV1A.0749s0130, SapurV1A.0347s0060, SapurV1A.0996s0020, SapurV1A.0836s0080, SapurV1A.0278s0250, SapurV1A.3518s0020, SapurV1A.0072s0390, SapurV1A.1496s0090, SapurV1A.2009s0020, SapurV1A.0221s0230, SapurV1A.0155s0070, SapurV1A.0623s0090, SapurV1A.0136s0120, SapurV1A.0363s0020, SapurV1A.0208s0320, SapurV1A.0196s0090, SapurV1A.0200s0040, SapurV1A.0286s0090, SapurV1A.0025s0290,
SapurV1A.0054s0070, SapurV1A.0025s0620, SapurV1A.0085s0600, SapurV1A.0596s0180, SapurV1A.0522s0060, SapurV1A.4291s0010, SapurV1A.0523s0210, SapurV1A.1021s0050, SapurV1A.0265s0030, SapurV1A.0229s0350, SapurV1A.1003s0040, SapurV1A.0369s0150, SapurV1A.0278s0310, SapurV1A.0023s0680, SapurV1A.0218s0020, SapurV1A.0667s0160, SapurV1A.1486s0120, SapurV1A.1604s0020, SapurV1A.0112s0160, SapurV1A.0499s0240, SapurV1A.0519s0060, SapurV1A.0792s0060, SapurV1A.0120s0110, SapurV1A.0071s0040, SapurV1A.0059s0010,
SapurV1A.1959s0020, SapurV1A.0036s0610, SapurV1A.4901s0010, SapurV1A.0205s0430, SapurV1A.0274s0160, SapurV1A.0228s0140, SapurV1A.0272s0140, SapurV1A.1736s0060, SapurV1A.1741s0020, SapurV1A.0067s0520, SapurV1A.0137s0090, SapurV1A.0572s0030, SapurV1A.0637s0100, SapurV1A.0215s0410, SapurV1A.4670s0010, SapurV1A.0923s0080, SapurV1A.0042s0360, SapurV1A.0285s0080, SapurV1A.0030s0410, SapurV1A.0338s0250, SapurV1A.0007s0380, SapurV1A.0077s0520, SapurV1A.0012s0340, SapurV1A.0717s0100, SapurV1A.0007s0730,
SapurV1A.0894s0010, SapurV1A.0020s0720, SapurV1A.1923s0050, SapurV1A.0185s0270, SapurV1A.0427s0080, SapurV1A.0540s0030, SapurV1A.0374s0260, SapurV1A.0066s0120, SapurV1A.1197s0090, SapurV1A.0089s0700, SapurV1A.0646s0070, SapurV1A.0557s0250, SapurV1A.0119s0140, SapurV1A.0965s0010, SapurV1A.0200s0300, SapurV1A.0069s0220, SapurV1A.0034s0810, SapurV1A.1438s0040, SapurV1A.0129s0280, SapurV1A.2771s0020, SapurV1A.7483s0010, SapurV1A.0332s0260, SapurV1A.1013s0080, SapurV1A.0008s0020, SapurV1A.2644s0010,
SapurV1A.0587s0010, SapurV1A.1151s0030, SapurV1A.0107s0350, SapurV1A.0493s0030, SapurV1A.0178s0010, SapurV1A.0048s0120, SapurV1A.0416s0070, SapurV1A.1284s0020, SapurV1A.0395s0170, SapurV1A.2986s0030, SapurV1A.0558s0020, SapurV1A.0236s0040, SapurV1A.0012s0230, SapurV1A.0533s0060, SapurV1A.0452s0170, SapurV1A.0080s0420, SapurV1A.0446s0060, SapurV1A.0067s0530, SapurV1A.0277s0040, SapurV1A.0035s0200, SapurV1A.5957s0010, SapurV1A.0744s0060, SapurV1A.0265s0200, SapurV1A.0710s0160, SapurV1A.1796s0010,
SapurV1A.0429s0080, SapurV1A.0009s0150, SapurV1A.0531s0220, SapurV1A.0035s0170, SapurV1A.0390s0150, SapurV1A.3638s0010, SapurV1A.0400s0260, SapurV1A.0839s0060, SapurV1A.1258s0120, SapurV1A.0587s0240, SapurV1A.1531s0010, SapurV1A.0948s0130, SapurV1A.0710s0100, SapurV1A.0374s0310, SapurV1A.0132s0280, SapurV1A.0056s0040, SapurV1A.0154s0350, SapurV1A.0024s0390, SapurV1A.2652s0010, SapurV1A.1720s0030, SapurV1A.0018s0280, SapurV1A.1590s0040, SapurV1A.0056s0610, SapurV1A.0329s0180, SapurV1A.0092s0150,
SapurV1A.1417s0010, SapurV1A.1880s0040, SapurV1A.0703s0050, SapurV1A.1185s0110, SapurV1A.0329s0080, SapurV1A.0233s0090, SapurV1A.0495s0170, SapurV1A.0072s0010, SapurV1A.0277s0210, SapurV1A.0001s0990, SapurV1A.1107s0070, SapurV1A.0429s0300, SapurV1A.0230s0170, SapurV1A.0050s0200, SapurV1A.0032s0600, SapurV1A.1672s0010, SapurV1A.0626s0030, SapurV1A.0427s0040, SapurV1A.1484s0050, SapurV1A.0431s0020, SapurV1A.2241s0010, SapurV1A.1409s0100, SapurV1A.0131s0290, SapurV1A.0736s0070, SapurV1A.0264s0130,
SapurV1A.0882s0100, SapurV1A.0162s0440, SapurV1A.0543s0110, SapurV1A.0176s0330, SapurV1A.0312s0290, SapurV1A.0041s0570, SapurV1A.1153s0010, SapurV1A.1701s0060, SapurV1A.0554s0170, SapurV1A.0422s0140, SapurV1A.0679s0120, SapurV1A.0062s0300, SapurV1A.0014s0420, SapurV1A.0034s0030, SapurV1A.1165s0010, SapurV1A.0645s0040, SapurV1A.0445s0150, SapurV1A.0559s0360, SapurV1A.0085s0010, SapurV1A.1358s0050, SapurV1A.0753s0050, SapurV1A.0208s0110, SapurV1A.0054s0590, SapurV1A.1015s0010, SapurV1A.0386s0020,
SapurV1A.0806s0030, SapurV1A.0081s0160, SapurV1A.2889s0030, SapurV1A.1038s0050, SapurV1A.1055s0090, SapurV1A.0254s0220, SapurV1A.0106s0070, SapurV1A.0786s0010, SapurV1A.0153s0590, SapurV1A.0490s0080, SapurV1A.0808s0230, SapurV1A.0082s0360, SapurV1A.1011s0070, SapurV1A.1494s0030, SapurV1A.0091s0240, SapurV1A.0153s0210, SapurV1A.0052s0540, SapurV1A.1142s0020, SapurV1A.4849s0010, SapurV1A.0020s0740, SapurV1A.0141s0070, SapurV1A.8654s0010, SapurV1A.1627s0010, SapurV1A.0096s0170, SapurV1A.0164s0070,
SapurV1A.0930s0130, SapurV1A.0288s0160, SapurV1A.0465s0010, SapurV1A.1223s0060, SapurV1A.0309s0030, SapurV1A.0430s0100, SapurV1A.0271s0080, SapurV1A.3374s0030, SapurV1A.0517s0180, SapurV1A.0092s0070, SapurV1A.0626s0250, SapurV1A.0039s0370, SapurV1A.0091s0380, SapurV1A.0122s0400, SapurV1A.0134s0320, SapurV1A.0359s0190, SapurV1A.0114s0040, SapurV1A.0498s0160, SapurV1A.0107s0140, SapurV1A.0106s0020, SapurV1A.0138s0190, SapurV1A.0360s0220, SapurV1A.3168s0020, SapurV1A.0153s0230, SapurV1A.0286s0160,
SapurV1A.0368s0330, SapurV1A.1458s0030, SapurV1A.0098s0290, SapurV1A.0425s0290, SapurV1A.0046s0360, SapurV1A.0055s0390, SapurV1A.0863s0160, SapurV1A.0647s0150, SapurV1A.5290s0010, SapurV1A.0067s0540, SapurV1A.1385s0010, SapurV1A.0469s0110, SapurV1A.0843s0180, SapurV1A.0460s0050, SapurV1A.0447s0100, SapurV1A.0737s0030, SapurV1A.0486s0120, SapurV1A.0009s0360, SapurV1A.0009s0320, SapurV1A.0063s0120, SapurV1A.0424s0040, SapurV1A.0063s0330, SapurV1A.0077s0490, SapurV1A.0299s0060, SapurV1A.0026s0310,
SapurV1A.0131s0200, SapurV1A.0019s0970, SapurV1A.2986s0010, SapurV1A.1630s0030, SapurV1A.0174s0180, SapurV1A.0011s0290, SapurV1A.1419s0060, SapurV1A.0415s0130, SapurV1A.0077s0140, SapurV1A.1170s0030, SapurV1A.0195s0330, SapurV1A.0655s0130, SapurV1A.0685s0070, SapurV1A.0001s0710, SapurV1A.0234s0110, SapurV1A.0084s0630, SapurV1A.0280s0190, SapurV1A.0062s0320, SapurV1A.1207s0110, SapurV1A.0022s0690, SapurV1A.1428s0100, SapurV1A.3907s0030, SapurV1A.0084s0070, SapurV1A.2381s0010, SapurV1A.5271s0010,
SapurV1A.0112s0180, SapurV1A.0456s0160, SapurV1A.0004s0410, SapurV1A.0753s0030, SapurV1A.0801s0030, SapurV1A.0001s2070, SapurV1A.0685s0170, SapurV1A.0076s0430, SapurV1A.4324s0010, SapurV1A.0416s0100, SapurV1A.0004s1160, SapurV1A.0014s0520, SapurV1A.0292s0200, SapurV1A.2631s0010, SapurV1A.1131s0060, SapurV1A.0050s0670, SapurV1A.0287s0140, SapurV1A.0004s0680, SapurV1A.0394s0160, SapurV1A.2520s0020, SapurV1A.0086s0680, SapurV1A.0604s0100, SapurV1A.0224s0110, SapurV1A.0791s0120, SapurV1A.0055s0040,
SapurV1A.4133s0010, SapurV1A.0092s0380, SapurV1A.0851s0070, SapurV1A.0523s0010, SapurV1A.1322s0040, SapurV1A.3456s0010, SapurV1A.0279s0040, SapurV1A.0004s0150, SapurV1A.0261s0300, SapurV1A.0578s0030, SapurV1A.1525s0030, SapurV1A.0014s0160, SapurV1A.2042s0020, SapurV1A.0141s0010, SapurV1A.5545s0010, SapurV1A.1276s0010, SapurV1A.0585s0120, SapurV1A.0250s0070, SapurV1A.0168s0240, SapurV1A.0924s0020, SapurV1A.0060s0070, SapurV1A.0560s0070, SapurV1A.1000s0100, SapurV1A.0179s0270, SapurV1A.0429s0150,
SapurV1A.1143s0020, SapurV1A.1114s0040, SapurV1A.0648s0030, SapurV1A.0006s0270, SapurV1A.0660s0170, SapurV1A.0287s0280, SapurV1A.1514s0030, SapurV1A.0871s0040, SapurV1A.0397s0260, SapurV1A.1700s0030, SapurV1A.0856s0020, SapurV1A.0268s0200, SapurV1A.0865s0140, SapurV1A.1142s0060, SapurV1A.0272s0180, SapurV1A.0478s0150, SapurV1A.0298s0220, SapurV1A.0706s0110, SapurV1A.0070s0620, SapurV1A.0838s0070, SapurV1A.1462s0020, SapurV1A.0690s0210, SapurV1A.1416s0020, SapurV1A.0110s0100, SapurV1A.0817s0070,
SapurV1A.0661s0060, SapurV1A.0255s0300, SapurV1A.0943s0050, SapurV1A.1102s0060, SapurV1A.0196s0040, SapurV1A.0867s0090, SapurV1A.1656s0020, SapurV1A.0363s0170, SapurV1A.0630s0110, SapurV1A.0719s0040, SapurV1A.0090s0800, SapurV1A.0825s0080, SapurV1A.1415s0020, SapurV1A.0128s0130, SapurV1A.0727s0150, SapurV1A.0216s0370, SapurV1A.2482s0020, SapurV1A.0838s0020, SapurV1A.0946s0030, SapurV1A.0181s0270, SapurV1A.1036s0060, SapurV1A.0726s0050, SapurV1A.1385s0020, SapurV1A.0429s0060, SapurV1A.1040s0010,
SapurV1A.0130s0130, SapurV1A.0295s0430, SapurV1A.0850s0110, SapurV1A.0060s0420, SapurV1A.2722s0010, SapurV1A.0838s0040, SapurV1A.1761s0070, SapurV1A.0059s0630, SapurV1A.0182s0260, SapurV1A.3620s0010, SapurV1A.0777s0040, SapurV1A.4236s0010, SapurV1A.1114s0050, SapurV1A.0250s0100, SapurV1A.0205s0310, SapurV1A.2614s0010, SapurV1A.0523s0070, SapurV1A.1271s0080, SapurV1A.0229s0340, SapurV1A.0478s0110, SapurV1A.1973s0030, SapurV1A.0016s0980, SapurV1A.1529s0030, SapurV1A.5954s0010, SapurV1A.1318s0010,
SapurV1A.0277s0280, SapurV1A.0284s0050, SapurV1A.0757s0090, SapurV1A.0143s0120, SapurV1A.0005s1020, SapurV1A.0977s0010, SapurV1A.0594s0170, SapurV1A.0909s0010, SapurV1A.0532s0040, SapurV1A.0006s0670, SapurV1A.0243s0120, SapurV1A.0228s0370, SapurV1A.0321s0140, SapurV1A.0601s0230, SapurV1A.1539s0040, SapurV1A.0943s0060, SapurV1A.0324s0110, SapurV1A.1233s0030, SapurV1A.1438s0100, SapurV1A.0498s0250, SapurV1A.0236s0340, SapurV1A.0978s0090, SapurV1A.0588s0140, SapurV1A.0014s1080, SapurV1A.0518s0060,
SapurV1A.3443s0010, SapurV1A.4382s0010, SapurV1A.0014s0490, SapurV1A.0117s0490, SapurV1A.0563s0020, SapurV1A.0222s0250, SapurV1A.2741s0010, SapurV1A.0200s0430, SapurV1A.0429s0230, SapurV1A.0614s0110, SapurV1A.1124s0100, SapurV1A.0532s0050, SapurV1A.0154s0340, SapurV1A.0113s0300, SapurV1A.0391s0100, SapurV1A.0715s0010, SapurV1A.0611s0080, SapurV1A.0142s0480, SapurV1A.0976s0070, SapurV1A.1802s0010, SapurV1A.0018s0850, SapurV1A.0033s0270, SapurV1A.0546s0030, SapurV1A.0755s0050, SapurV1A.1937s0010,
SapurV1A.0050s0220, SapurV1A.0807s0050, SapurV1A.0044s0030, SapurV1A.0001s2720, SapurV1A.0769s0140, SapurV1A.0952s0080, SapurV1A.1292s0030, SapurV1A.0229s0230, SapurV1A.0074s0090, SapurV1A.0465s0160, SapurV1A.0243s0410, SapurV1A.2754s0020, SapurV1A.2569s0010, SapurV1A.0329s0150, SapurV1A.3267s0010, SapurV1A.1262s0020, SapurV1A.0829s0170, SapurV1A.0007s0680, SapurV1A.3350s0010, SapurV1A.1409s0040, SapurV1A.1116s0040, SapurV1A.0156s0170, SapurV1A.0115s0440, SapurV1A.0018s0630, SapurV1A.0004s0390,
SapurV1A.0009s0860, SapurV1A.0044s0700, SapurV1A.0058s0230, SapurV1A.0953s0020, SapurV1A.1135s0020, SapurV1A.0468s0180, SapurV1A.2069s0040, SapurV1A.0027s0930, SapurV1A.0106s0030, SapurV1A.0287s0290, SapurV1A.1477s0030, SapurV1A.0371s0030, SapurV1A.0025s0550, SapurV1A.0578s0010, SapurV1A.0404s0300, SapurV1A.4230s0020, SapurV1A.0165s0080, SapurV1A.0022s0450, SapurV1A.0818s0060, SapurV1A.1612s0050, SapurV1A.1139s0080, SapurV1A.0478s0070, SapurV1A.0822s0110, SapurV1A.0163s0040, SapurV1A.0710s0090,
SapurV1A.8146s0010, SapurV1A.0637s0020, SapurV1A.0110s0290, SapurV1A.0504s0300, SapurV1A.1204s0060, SapurV1A.0468s0220, SapurV1A.0371s0180, SapurV1A.1253s0080, SapurV1A.0569s0040, SapurV1A.5752s0020, SapurV1A.1453s0030, SapurV1A.0675s0100, SapurV1A.0001s2360, SapurV1A.0110s0460, SapurV1A.0061s0220, SapurV1A.0197s0300, SapurV1A.0183s0180, SapurV1A.0938s0040, SapurV1A.2314s0040, SapurV1A.0011s0260, SapurV1A.0060s0490, SapurV1A.0195s0150, SapurV1A.4286s0010, SapurV1A.0278s0140, SapurV1A.1852s0030,
SapurV1A.0953s0030, SapurV1A.0645s0050, SapurV1A.0145s0220, SapurV1A.0763s0130, SapurV1A.0071s0500, SapurV1A.1077s0060, SapurV1A.0119s0420, SapurV1A.1146s0010, SapurV1A.0059s0750, SapurV1A.0220s0280, SapurV1A.3773s0010, SapurV1A.0014s1050, SapurV1A.0517s0030, SapurV1A.0057s0120, SapurV1A.6694s0010, SapurV1A.0316s0280, SapurV1A.0007s0700, SapurV1A.1878s0030, SapurV1A.2028s0070, SapurV1A.1125s0040, SapurV1A.0255s0100, SapurV1A.0802s0260, SapurV1A.0168s0420, SapurV1A.2334s0020, SapurV1A.2641s0020,
SapurV1A.1144s0080, SapurV1A.5300s0010, SapurV1A.4292s0010, SapurV1A.1142s0100, SapurV1A.0001s0930, SapurV1A.0109s0040, SapurV1A.0264s0470, SapurV1A.3084s0010, SapurV1A.0559s0290, SapurV1A.5691s0010, SapurV1A.2120s0030, SapurV1A.0250s0350, SapurV1A.0051s0700, SapurV1A.0666s0050, SapurV1A.1034s0040, SapurV1A.3243s0010, SapurV1A.0032s0060, SapurV1A.0047s0410, SapurV1A.0319s0020, SapurV1A.0028s0310, SapurV1A.0196s0310, SapurV1A.0602s0170, SapurV1A.0215s0440, SapurV1A.2517s0010, SapurV1A.0009s0880,
SapurV1A.1320s0020, SapurV1A.0226s0290, SapurV1A.0215s0360, SapurV1A.0595s0090, SapurV1A.0755s0120, SapurV1A.0172s0130, SapurV1A.0001s0340, SapurV1A.0648s0020, SapurV1A.0718s0090, SapurV1A.0870s0210, SapurV1A.0002s1060, SapurV1A.0220s0310, SapurV1A.3238s0020, SapurV1A.0324s0030, SapurV1A.0121s0150, SapurV1A.0103s0240, SapurV1A.0404s0010, SapurV1A.0441s0110, SapurV1A.2592s0010, SapurV1A.0168s0020, SapurV1A.0772s0060, SapurV1A.0535s0030, SapurV1A.0068s0160, SapurV1A.0690s0050, SapurV1A.0445s0140,
SapurV1A.0113s0060, SapurV1A.1879s0010, SapurV1A.3710s0010, SapurV1A.0035s0460, SapurV1A.1104s0060, SapurV1A.0265s0170, SapurV1A.0834s0060, SapurV1A.0287s0110, SapurV1A.0209s0050, SapurV1A.0036s1260, SapurV1A.4985s0020, SapurV1A.0019s0490, SapurV1A.0036s0630, SapurV1A.1752s0060, SapurV1A.2394s0020, SapurV1A.0362s0330, SapurV1A.0090s0520, SapurV1A.0515s0040, SapurV1A.0152s0140, SapurV1A.0192s0350, SapurV1A.0787s0160, SapurV1A.0316s0080, SapurV1A.0019s1140, SapurV1A.0001s1210, SapurV1A.0086s0480,
SapurV1A.0158s0440, SapurV1A.1021s0070, SapurV1A.0180s0040, SapurV1A.1651s0030, SapurV1A.0630s0050, SapurV1A.0039s0360, SapurV1A.0059s0050, SapurV1A.1155s0090, SapurV1A.0588s0180, SapurV1A.2101s0020, SapurV1A.0319s0040, SapurV1A.0171s0170, SapurV1A.0626s0100, SapurV1A.1282s0020, SapurV1A.0824s0070, SapurV1A.0070s0120, SapurV1A.0214s0030, SapurV1A.1628s0010, SapurV1A.0109s0180, SapurV1A.0104s0090, SapurV1A.0036s1160, SapurV1A.0042s0180, SapurV1A.0200s0010, SapurV1A.0256s0100, SapurV1A.0717s0050,
SapurV1A.0601s0140, SapurV1A.0635s0100, SapurV1A.0092s0260, SapurV1A.2986s0020, SapurV1A.2313s0050, SapurV1A.0302s0030, SapurV1A.0088s0250, SapurV1A.0015s0150, SapurV1A.0970s0080, SapurV1A.0064s0360, SapurV1A.0293s0090, SapurV1A.1637s0040, SapurV1A.0242s0320, SapurV1A.3143s0020, SapurV1A.0362s0190, SapurV1A.0124s0520, SapurV1A.0921s0110, SapurV1A.0023s0870, SapurV1A.0242s0130, SapurV1A.0956s0100, SapurV1A.0005s0760, SapurV1A.0230s0320, SapurV1A.1344s0060, SapurV1A.3536s0010, SapurV1A.0685s0100,
SapurV1A.0470s0100, SapurV1A.0073s0340, SapurV1A.4425s0020, SapurV1A.1605s0040, SapurV1A.0262s0270, SapurV1A.0729s0130, SapurV1A.0460s0230, SapurV1A.0620s0170, SapurV1A.0197s0230, SapurV1A.0716s0150, SapurV1A.0184s0100, SapurV1A.0219s0080, SapurV1A.0862s0140, SapurV1A.0270s0040, SapurV1A.0068s0530, SapurV1A.0042s0660, SapurV1A.0705s0160, SapurV1A.0579s0030, SapurV1A.0120s0310, SapurV1A.1269s0020, SapurV1A.0101s0110, SapurV1A.0014s1130, SapurV1A.0685s0090, SapurV1A.0700s0100, SapurV1A.0488s0160,
SapurV1A.0851s0080, SapurV1A.1148s0020, SapurV1A.0421s0040, SapurV1A.0034s0170, SapurV1A.0098s0360, SapurV1A.1734s0010, SapurV1A.0268s0270, SapurV1A.1116s0150, SapurV1A.0156s0160, SapurV1A.1564s0010, SapurV1A.1100s0040, SapurV1A.0666s0070, SapurV1A.0514s0190, SapurV1A.0252s0280, SapurV1A.0294s0340, SapurV1A.1951s0020, SapurV1A.0616s0070, SapurV1A.0827s0030, SapurV1A.0006s0090, SapurV1A.2633s0010, SapurV1A.0371s0290, SapurV1A.0057s0200, SapurV1A.5003s0010, SapurV1A.1186s0010, SapurV1A.0155s0390,
SapurV1A.0045s0320, SapurV1A.0292s0080, SapurV1A.1032s0050, SapurV1A.0305s0130, SapurV1A.0994s0080, SapurV1A.2181s0020, SapurV1A.0066s0360, SapurV1A.0246s0180, SapurV1A.0308s0240, SapurV1A.0003s0900, SapurV1A.0592s0150, SapurV1A.0345s0110, SapurV1A.1313s0110, SapurV1A.0397s0050, SapurV1A.0011s0760, SapurV1A.0332s0190, SapurV1A.5202s0010, SapurV1A.1658s0010, SapurV1A.3270s0020, SapurV1A.0164s0480, SapurV1A.0487s0060, SapurV1A.0677s0010, SapurV1A.0057s0580, SapurV1A.0106s0400, SapurV1A.1846s0060,
SapurV1A.0070s0820, SapurV1A.0395s0120, SapurV1A.0621s0110, SapurV1A.0104s0120, SapurV1A.0023s0270, SapurV1A.0411s0260, SapurV1A.0828s0070, SapurV1A.0392s0310, SapurV1A.0684s0050, SapurV1A.0314s0180, SapurV1A.0035s0210, SapurV1A.0578s0070, SapurV1A.0308s0050, SapurV1A.0871s0060, SapurV1A.2239s0010, SapurV1A.0297s0130, SapurV1A.2447s0020, SapurV1A.0134s0090, SapurV1A.1901s0010, SapurV1A.2529s0010, SapurV1A.0225s0160, SapurV1A.0021s0790, SapurV1A.0564s0020, SapurV1A.0088s0370, SapurV1A.2745s0030,
SapurV1A.1660s0020, SapurV1A.4004s0010, SapurV1A.2833s0010, SapurV1A.1976s0030, SapurV1A.3073s0010, SapurV1A.0389s0250, SapurV1A.0010s0220, SapurV1A.1643s0010, SapurV1A.0124s0290, SapurV1A.0613s0060, SapurV1A.0063s0200, SapurV1A.0349s0110, SapurV1A.2386s0020, SapurV1A.0446s0130, SapurV1A.2733s0010, SapurV1A.1040s0020, SapurV1A.0685s0080, SapurV1A.0477s0040, SapurV1A.0767s0030, SapurV1A.0295s0470, SapurV1A.0184s0110, SapurV1A.1083s0030, SapurV1A.1719s0060, SapurV1A.3641s0020, SapurV1A.3749s0020,
SapurV1A.1384s0010, SapurV1A.0005s0190, SapurV1A.0506s0110, SapurV1A.0751s0220, SapurV1A.0098s0520, SapurV1A.0307s0130, SapurV1A.1339s0030, SapurV1A.4957s0010, SapurV1A.0773s0130, SapurV1A.0898s0010, SapurV1A.0124s0540, SapurV1A.0586s0020, SapurV1A.0036s0750, SapurV1A.0788s0100, SapurV1A.0057s0480, SapurV1A.0402s0170, SapurV1A.1336s0010, SapurV1A.1699s0040, SapurV1A.0294s0020, SapurV1A.0322s0260, SapurV1A.1594s0030, SapurV1A.0274s0250, SapurV1A.1268s0060, SapurV1A.0615s0300, SapurV1A.0570s0010,
SapurV1A.0979s0010, SapurV1A.0542s0060, SapurV1A.0731s0020, SapurV1A.0582s0040, SapurV1A.4852s0010, SapurV1A.0059s0480, SapurV1A.0283s0330, SapurV1A.0026s0220, SapurV1A.3275s0030, SapurV1A.2732s0030, SapurV1A.1160s0090, SapurV1A.1356s0040, SapurV1A.0212s0200, SapurV1A.0661s0040, SapurV1A.4018s0020, SapurV1A.0735s0030, SapurV1A.0634s0040, SapurV1A.0759s0070, SapurV1A.0079s0360, SapurV1A.1237s0060, SapurV1A.0277s0270, SapurV1A.0398s0170, SapurV1A.0274s0050, SapurV1A.2549s0010, SapurV1A.2754s0040,
SapurV1A.0451s0180, SapurV1A.0281s0270, SapurV1A.0299s0070, SapurV1A.0279s0060, SapurV1A.0480s0060, SapurV1A.2356s0020, SapurV1A.0152s0250, SapurV1A.0278s0020, SapurV1A.0329s0110, SapurV1A.0194s0300, SapurV1A.0480s0210, SapurV1A.2760s0010

Regulon: SapurV1A.2413s0010 targets
